# Cell wall organisation > cutin and suberin > export > cuticular lipid exporter (PEC1)

Organism: Oryza sativa ssp. japonica
Source: MapMan bin assignment (PLAZA 5.0)

Genes assigned to this bin (1):
- LOC4323865 (ABC transporter G family member 31-like)

Identifier: 21.9.4.3
Parent bin: Cell wall organisation > cutin and suberin > export
